abnormal pupillary function
Mus musculus, Rat Genome Database disease ontology annotations

Identifier: DOID:11518
Synonyms: abnormal pupillary functions
Parent terms: is a pupil disease
Child terms with annotated genes: BLADDER DYSFUNCTION, AUTONOMIC, WITH IMPAIRED PUPILLARY REFLEX AND SECONDARY CAKUT (1)
Evidence codes: ISO sequence orthology

Genes annotated directly (1):
- Sptbn4 (spectrin beta, non-erythrocytic 4): ISO from ClinVar PMID:28540413

Further genes annotated to more specific terms (1):
Chrna3
